UDP-alpha-D-glucuronate biosynthesis in Corynebacterium resistens DSM 45100

Class: Nucleotide-sugar biosynthesis. Proteins placed by automatic annotation (unreviewed entries).

Sub-pathway: UDP-alpha-D-glucuronate from UDP-alpha-D-glucose
Step 1 of 1: UDP-glucose 6-dehydrogenase (EC 1.1.1.22). Genes: udgA (CRES_0596, F8DZ16)
  UDP-alpha-D-glucose + 2 NAD(+) + H2O = UDP-alpha-D-glucuronate + 2 NADH + 3 H(+) [RHEA:23596]
